Protein lipoylation via endogenous pathway in Prauserella sediminis

Class: Protein modification. Proteins placed by automatic annotation (unreviewed entries).

Sub-pathway: protein N(6)-(lipoyl)lysine from octanoyl-[acyl-carrier-protein]
Step 1 of 2: lipoyl(octanoyl) transferase (EC 2.3.1.181). Genes: lipB (FB384_000140, A0A839XMK8)
  octanoyl-[ACP] + L-lysyl-[protein] = N(6)-octanoyl-L-lysyl-[protein] + holo-[ACP] + H(+) [RHEA:17665]
Step 2 of 2: lipoyl synthase (EC 2.8.1.8). Genes: lipA (FB384_000145, A0A839XER3)
  [[Fe-S] cluster scaffold protein carrying a second [4Fe-4S](2+) cluster] + N(6)-octanoyl-L-lysyl-[protein] + 2 oxidized [2Fe-2S]-[ferredoxin] + 2 S-adenosyl-L-methionine + 4 H(+) = [[Fe-S] cluster scaffold protein] + N(6)-[(R)-dihydrolipoyl]-L-lysyl-[protein] + 4 Fe(3+) + 2 hydrogen sulfide + 2 5'-deoxyadenosine + 2 L-methionine + 2 reduced [2Fe-2S]-[ferredoxin] [RHEA:16585]
